FAD biosynthesis in Methanosarcina vacuolata Z-761

Class: Cofactor biosynthesis. Proteins placed by automatic annotation (unreviewed entries).

Sub-pathway: FAD from FMN
Step 1 of 1: FAD synthase (EC 2.7.7.2). Genes: ribL (MSVAZ_1103, A0A0E3Q4C2)
  FMN + ATP + H(+) = FAD + diphosphate [RHEA:17237]
